Glycogen biosynthesis in Microvirga tunisiensis

Class: Glycan biosynthesis. Proteins placed by automatic annotation (unreviewed entries).

Member: glucose-1-phosphate adenylyltransferase (EC 2.7.7.27). Genes: glgC (FS320_02115, A0A5N7MBB2), glgC (FS320_01655, A0A5N7MJ34), glgC (FS320_35150, A0A5N7MT26)
  alpha-D-glucose 1-phosphate + ATP + H(+) = ADP-alpha-D-glucose + diphosphate [RHEA:12120]
Member: starch synthase (EC 2.4.1.21). Genes: glgA (FS320_01685, A0A5N7MAM3), glgA (FS320_01660, A0A5N7MB17)
  [(1->4)-alpha-D-glucosyl](n) + ADP-alpha-D-glucose = [(1->4)-alpha-D-glucosyl](n+1) + ADP + H(+) [RHEA:18189]
Other members. Genes: glgB (FS320_01670, A0A5N7MCG6)
